Organism: Homo sapiens

Predicted complexes listed under this subunit:
[this subunit], HSFX1 [hu.MAP3]
HSD17B3, [this subunit] [hu.MAP]
[this subunit], MAP3K9 [hu.MAP3]
[this subunit], MAP3K9, ABHD6 [hu.MAP3]
[this subunit], C1orf115, HSFX1 [hu.MAP3]
DEAF1, [this subunit], BSPRY, ABHD6 [hu.MAP2]
DEAF1, [this subunit], CEP55, BSPRY, ABHD6 [hu.MAP2]

Subunit: NCS1